# Aminobenzoate degradation - Rathayibacter festucae
KEGG pathway rfs00627
Organism: Rathayibacter festucae (Prokaryotes > Bacteria > Actinomycetota > Rathayibacter)
Projected from a reference pathway through KEGG orthologs, so not all of it need apply to this organism.
Class: Metabolism > Xenobiotics biodegradation and metabolism

Reactions:
* Phenol => 4-Hydroxybenzoate. 4-Hydroxybenzoate <=> Phenol + CO2 (R01238, EC 4.1.1.61). Catalysed by flavin prenyltransferase: C1I64_15415.
* Benzamide => Benzoate. Benzamide + H2O <=> Benzoate + Ammonia (R05590, EC 3.5.1.4). Catalysed by amidase: C1I64_10800, C1I64_13070, C1I64_17150, C1I64_17935, C1I64_04390.
